# Pinene, camphor and geraniol degradation - Rosistilla oblonga
KEGG pathway rol00907
Organism: Rosistilla oblonga (Prokaryotes > Bacteria > Planctomycetota > Rosistilla)
Derived from the reference map by orthology, which does not show that the pathway is active here.
Class: Metabolism > Metabolism of terpenoids and polyketides

Reactions:
- Geraniol => Geranial. Geraniol + NADP+ <=> Geranial + NADPH + H+ (R03581, EC 1.1.1.183). Catalysed by alcohol/geraniol dehydrogenase (NADP+): ahr (CA51_01530).
- (2E)-5-Methylhexa-2,4-dienoyl-CoA => 3-Hydroxy-5-methylhex-4-enoyl-CoA. (2E)-5-Methylhexa-2,4-dienoyl-CoA + H2O <=> 3-Hydroxy-5-methylhex-4-enoyl-CoA (R08093, EC 4.2.1.17). Catalysed by 3-hydroxyacyl-CoA dehydrogenase / enoyl-CoA hydratase / 3-hydroxybutyryl-CoA epimerase: fadJ (CA51_36180); 3-hydroxyacyl-CoA dehydrogenase / enoyl-CoA hydratase / 3-hydroxybutyryl-CoA epimerase / enoyl-CoA isomerase: fadB (CA51_19940).
- 3-Hydroxy-5-methylhex-4-enoyl-CoA => 5-Methyl-3-oxo-4-hexenoyl-CoA. 3-Hydroxy-5-methylhex-4-enoyl-CoA + NAD+ <=> 5-Methyl-3-oxo-4-hexenoyl-CoA + NADH + H+ (R08094, EC 1.1.1.35). Catalysed by 3-hydroxyacyl-CoA dehydrogenase / enoyl-CoA hydratase / 3-hydroxybutyryl-CoA epimerase: fadJ; 3-hydroxyacyl-CoA dehydrogenase / enoyl-CoA hydratase / 3-hydroxybutyryl-CoA epimerase / enoyl-CoA isomerase: fadB.
- cis-2-Methyl-5-isopropylhexa-2,5-dienoyl-CoA => 3-Hydroxy-2,6-dimethyl-5-methylene-heptanoyl-CoA. cis-2-Methyl-5-isopropylhexa-2,5-dienoyl-CoA + H2O <=> 3-Hydroxy-2,6-dimethyl-5-methylene-heptanoyl-CoA (R06411, EC 4.2.1.17). Catalysed by 3-hydroxyacyl-CoA dehydrogenase / enoyl-CoA hydratase / 3-hydroxybutyryl-CoA epimerase: fadJ; 3-hydroxyacyl-CoA dehydrogenase / enoyl-CoA hydratase / 3-hydroxybutyryl-CoA epimerase / enoyl-CoA isomerase: fadB.
- trans-2-Methyl-5-isopropylhexa-2,5-dienoyl-CoA => 3-Hydroxy-2,6-dimethyl-5-methylene-heptanoyl-CoA. trans-2-Methyl-5-isopropylhexa-2,5-dienoyl-CoA + H2O <=> 3-Hydroxy-2,6-dimethyl-5-methylene-heptanoyl-CoA (R06412, EC 4.2.1.17). Catalysed by 3-hydroxyacyl-CoA dehydrogenase / enoyl-CoA hydratase / 3-hydroxybutyryl-CoA epimerase: fadJ; 3-hydroxyacyl-CoA dehydrogenase / enoyl-CoA hydratase / 3-hydroxybutyryl-CoA epimerase / enoyl-CoA isomerase: fadB.
- Nerol => cis-Citral. Nerol + NADP+ <=> cis-Citral + NADPH + H+ (R08083, EC 1.1.1.183). Catalysed by alcohol/geraniol dehydrogenase (NADP+): ahr.
